# Phosphatidylinositol 5-phosphate 4-kinase type-2 alpha (Phosphatidylinositol 5-phosphate 4-kinase type-2 gamma, PIP4K2C, UniProt Q0P5F7)

Organism: Bos taurus
EC: 2.7.1.149

## Reactions catalysed
PIP(18:1(9Z)/16:0) + Adenosine triphosphate => PIP2(16:0/18:1(9Z)) + Adenosine diphosphate
PIP[5'](16:0/18:1(9Z)) + Adenosine triphosphate => PIP2[4,5](16:0/18:1(9Z))  + Adenosine diphosphate

## Function
May play an important role in the production of Phosphatidylinositol bisphosphate (PIP2), in the endoplasmic reticulum.